Organism: Desulfurococcus amylolyticus DSM 16532. Proteins placed by automatic annotation (unreviewed entries).

Member: diphthine synthase (EC 2.1.1.98). Genes: dphB (Desfe_0069, I3XPV8)
  2-[(3S)-amino-3-carboxypropyl]-L-histidyl-[translation elongation factor 2] + 3 S-adenosyl-L-methionine = diphthine-[translation elongation factor 2] + 3 S-adenosyl-L-homocysteine + 3 H(+) [RHEA:36415]
Member: 2-(3-amino-3-carboxypropyl)histidine synthase (EC 2.5.1.108). Genes: Desfe_0036 (I3XPS5)
  L-histidyl-[translation elongation factor 2] + S-adenosyl-L-methionine = 2-[(3S)-amino-3-carboxypropyl]-L-histidyl-[translation elongation factor 2] + S-methyl-5'-thioadenosine + H(+) [RHEA:36783]

Pathway: peptidyl-diphthamide biosynthesis (protein modification) in Desulfurococcus amylolyticus DSM 16532.
